# Phenylalanine, tyrosine and tryptophan biosynthesis - Rathayibacter toxicus WAC3373
KEGG pathway rtc00400
Organism: Rathayibacter toxicus WAC3373 (Prokaryotes > Bacteria > Actinomycetota > Rathayibacter)
The steps and any description are KEGG's general ones. This genome's genes are matched to them by orthology.
Class: Metabolism > Amino acid metabolism

[Tryptophan biosynthesis, chorismate => tryptophan (module M00023, partly present)]
1) Chorismate => Anthranilate. Chorismate + Ammonia <=> Anthranilate + Pyruvate + H2O (R00985, EC 4.1.3.27). Catalysed by anthranilate synthase component II: APU90_09715. Alternatively: Chorismate + L-Glutamine <=> Anthranilate + Pyruvate + L-Glutamate (R00986, EC 4.1.3.27). Catalysed by anthranilate synthase component II: APU90_09715.
2) Anthranilate <=> N-(5-Phospho-D-ribosyl)anthranilate. N-(5-Phospho-D-ribosyl)anthranilate + Diphosphate <=> Anthranilate + 5-Phospho-alpha-D-ribose 1-diphosphate (R01073, EC 2.4.2.18). Catalysed by anthranilate phosphoribosyltransferase: APU90_01350.
3) N-(5-Phospho-D-ribosyl)anthranilate <=> 1-(2-Carboxyphenylamino)-1-deoxy-D-ribulose 5-phosphate (R03509, EC 5.3.1.24). Catalysed by phosphoribosyl isomerase A: APU90_01920.
4) 1-(2-Carboxyphenylamino)-1-deoxy-D-ribulose 5-phosphate <=> Indoleglycerol phosphate. 1-(2-Carboxyphenylamino)-1-deoxy-D-ribulose 5-phosphate <=> Indoleglycerol phosphate + CO2 + H2O (R03508, EC 4.1.1.48). Catalysed by indole-3-glycerol phosphate synthase: APU90_10110.
5) Indoleglycerol phosphate <=> L-Tryptophan. L-Serine + Indoleglycerol phosphate <=> L-Tryptophan + D-Glyceraldehyde 3-phosphate + H2O (R02722, EC 4.2.1.20). Catalysed by tryptophan synthase alpha chain: APU90_10120; tryptophan synthase beta chain: APU90_10115.

[Shikimate pathway, phosphoenolpyruvate + erythrose-4P => chorismate (module M00022, partly present)]
1) Phosphoenolpyruvate + D-Erythrose 4-phosphate => 2-Dehydro-3-deoxy-D-arabino-heptonate 7-phosphate. Phosphoenolpyruvate + D-Erythrose 4-phosphate + H2O <=> 2-Dehydro-3-deoxy-D-arabino-heptonate 7-phosphate + Orthophosphate (R01826, EC 2.5.1.54). Catalysed by 3-deoxy-7-phosphoheptulonate synthase: APU90_01540.
2) 2-Dehydro-3-deoxy-D-arabino-heptonate 7-phosphate => 3-Dehydroquinate. 2-Dehydro-3-deoxy-D-arabino-heptonate 7-phosphate <=> 3-Dehydroquinate + Orthophosphate (R03083, EC 4.2.3.4). Catalysed by 3-dehydroquinate synthase: APU90_09910.
3) 3-Dehydroquinate <=> 3-Dehydroshikimate. 3-Dehydroquinate <=> 3-Dehydroshikimate + H2O (R03084, EC 4.2.1.10). Catalysed by 3-dehydroquinate dehydratase II: APU90_07970.
4) 3-Dehydroshikimate <=> Shikimate. Reaction R02413. No gene is listed for this step.
5) Shikimate => Shikimate 3-phosphate. Reaction R02412. No gene is listed for this step.
6) Shikimate 3-phosphate <=> 5-O-(1-Carboxyvinyl)-3-phosphoshikimate. Phosphoenolpyruvate + Shikimate 3-phosphate <=> Orthophosphate + 5-O-(1-Carboxyvinyl)-3-phosphoshikimate (R03460, EC 2.5.1.19). Catalysed by 3-phosphoshikimate 1-carboxyvinyltransferase: APU90_08555.
7) 5-O-(1-Carboxyvinyl)-3-phosphoshikimate => Chorismate. 5-O-(1-Carboxyvinyl)-3-phosphoshikimate <=> Chorismate + Orthophosphate (R01714, EC 4.2.3.5). Catalysed by chorismate synthase: APU90_09900.

[Tyrosine biosynthesis, chorismate => HPP => tyrosine (module M00025, partly present)]
1) Chorismate <=> Prephenate (R01715, EC 5.4.99.5). Catalysed by chorismate mutase: APU90_06220; chorismate mutase: APU90_05100.
2) Prephenate <=> 3-(4-Hydroxyphenyl)pyruvate. Prephenate + NAD+ <=> 3-(4-Hydroxyphenyl)pyruvate + CO2 + NADH + H+ (R01728, EC 1.3.1.12). Catalysed by prephenate dehydrogenase: APU90_01760.
3) 3-(4-Hydroxyphenyl)pyruvate <=> L-Tyrosine. L-Tyrosine + 2-Oxoglutarate <=> 3-(4-Hydroxyphenyl)pyruvate + L-Glutamate (R00734, EC 2.6.1.1, 2.6.1.9). Catalysed by aspartate aminotransferase: APU90_07315; histidinol-phosphate aminotransferase: APU90_04910, APU90_00545, APU90_01935.

[Further reactions]
* Phenylpyruvate <=> L-Phenylalanine. L-Phenylalanine + 2-Oxoglutarate <=> Phenylpyruvate + L-Glutamate (R00694, EC 2.6.1.1, 2.6.1.9). Catalysed by aspartate aminotransferase: APU90_07315; histidinol-phosphate aminotransferase: APU90_04910, APU90_00545, APU90_01935.
* Indoleglycerol phosphate <=> Indole. Indoleglycerol phosphate <=> Indole + D-Glyceraldehyde 3-phosphate (R02340, EC 4.2.1.20). Catalysed by tryptophan synthase alpha chain: APU90_10120; tryptophan synthase beta chain: APU90_10115.
* Indole => L-Tryptophan. L-Serine + Indole <=> L-Tryptophan + H2O (R00674, EC 4.2.1.20). Catalysed by tryptophan synthase alpha chain: APU90_10120; tryptophan synthase beta chain: APU90_10115.
